Lysine degradation in unclassified Oscillospiraceae (metagenomic species pangenome msp_0747)
Subsystem of Gut microbiome atlas model msp_0747, a genome-scale metabolic model of unclassified Oscillospiraceae (metagenomic species pangenome msp_0747). It holds 5 reactions.
The model file names no subsystems; reactions are grouped by the subsystem or pathway that their identifiers have in BiGG, VMH, KEGG or MetaCyc, so a group may be only a fragment of its pathway.

1. L-Lysine 2,3-aminomutase, EC 5.4.3.2
   L-Lysine <-> L-beta-Lysine  (cytosol)

2. (3S)-3,6-Diaminohexanoate 5,6-aminomutase, EC 5.4.3.3
   L-beta-Lysine <-> (3S,5S)-3,5-Diaminocaproate  (cytosol)

3. Butanoyl-CoA:acetoacetate CoA-transferase, EC 2.8.3.9
   Butyryl-CoA + Acetoacetate <-> Butyrate + Acetoacetyl-CoA  (cytosol)

4. L-3-Aminobutyryl-CoA ammonia-lyase, EC 4.3.1.14
   L-3-Aminobutyryl-CoA -> NH3 + Crotonyl-CoA  (cytosol)

5. 5,10-Methylenetetrahydrofolate:glycine hydroxymethyltransferase, EC 2.1.2.1, 4.1.2.-
   Glycine + 4-Trimethylammoniobutanal <-> 3-Hydroxy-N6,N6,N6-trimethyl-L-lysine  (cytosol)